Phenylalanine, tyrosine and tryptophan biosynthesis - Auritidibacter ignavus
KEGG pathway aig00400
Organism: Auritidibacter ignavus (Prokaryotes > Bacteria > Actinomycetota > Auritidibacter)
The steps and any description are KEGG's general ones. This genome's genes are matched to them by orthology.
Only part of this genome's gene assignments is listed here.
Class: Metabolism > Amino acid metabolism

[Shikimate pathway, phosphoenolpyruvate + erythrose-4P => chorismate (module M00022, partly present)]
1. Phosphoenolpyruvate + D-Erythrose 4-phosphate => 2-Dehydro-3-deoxy-D-arabino-heptonate 7-phosphate. Phosphoenolpyruvate + D-Erythrose 4-phosphate + H2O <=> 2-Dehydro-3-deoxy-D-arabino-heptonate 7-phosphate + Orthophosphate (R01826, EC 2.5.1.54). Catalysed by 3-deoxy-7-phosphoheptulonate synthase: QDX25_04205.
2. 2-Dehydro-3-deoxy-D-arabino-heptonate 7-phosphate => 3-Dehydroquinate. 2-Dehydro-3-deoxy-D-arabino-heptonate 7-phosphate <=> 3-Dehydroquinate + Orthophosphate (R03083, EC 4.2.3.4). Catalysed by 3-dehydroquinate synthase: aroB (QDX25_03630).
3. 3-Dehydroquinate <=> 3-Dehydroshikimate. 3-Dehydroquinate <=> 3-Dehydroshikimate + H2O (R03084, EC 4.2.1.10). Catalysed by 3-dehydroquinate dehydratase I: aroD (QDX25_03075).
4. 3-Dehydroshikimate <=> Shikimate. Reaction R02413.
5. Shikimate => Shikimate 3-phosphate. ATP + Shikimate <=> ADP + Shikimate 3-phosphate (R02412, EC 2.7.1.71). Catalysed by shikimate kinase: QDX25_03635.
6. Shikimate 3-phosphate <=> 5-O-(1-Carboxyvinyl)-3-phosphoshikimate. Phosphoenolpyruvate + Shikimate 3-phosphate <=> Orthophosphate + 5-O-(1-Carboxyvinyl)-3-phosphoshikimate (R03460, EC 2.5.1.19). Catalysed by 3-phosphoshikimate 1-carboxyvinyltransferase: aroA (QDX25_00840).
7. 5-O-(1-Carboxyvinyl)-3-phosphoshikimate => Chorismate. 5-O-(1-Carboxyvinyl)-3-phosphoshikimate <=> Chorismate + Orthophosphate (R01714, EC 4.2.3.5). Catalysed by chorismate synthase: aroC (QDX25_03640).

[Tryptophan biosynthesis, chorismate => tryptophan (module M00023, partly present)]
1. Chorismate => Anthranilate. Chorismate + Ammonia <=> Anthranilate + Pyruvate + H2O (R00985, EC 4.1.3.27). Catalysed by anthranilate synthase component I: QDX25_02420. Alternatively: Chorismate + L-Glutamine <=> Anthranilate + Pyruvate + L-Glutamate (R00986, EC 4.1.3.27). Catalysed by anthranilate synthase component I: QDX25_02420.
2. Anthranilate <=> N-(5-Phospho-D-ribosyl)anthranilate. N-(5-Phospho-D-ribosyl)anthranilate + Diphosphate <=> Anthranilate + 5-Phospho-alpha-D-ribose 1-diphosphate (R01073, EC 2.4.2.18). Catalysed by anthranilate phosphoribosyltransferase: trpD (QDX25_03090).
3. N-(5-Phospho-D-ribosyl)anthranilate <=> 1-(2-Carboxyphenylamino)-1-deoxy-D-ribulose 5-phosphate (R03509, EC 5.3.1.24). Catalysed by phosphoribosylanthranilate isomerase: QDX25_02510; phosphoribosyl isomerase A: priA (QDX25_04600).
4. 1-(2-Carboxyphenylamino)-1-deoxy-D-ribulose 5-phosphate <=> Indoleglycerol phosphate. 1-(2-Carboxyphenylamino)-1-deoxy-D-ribulose 5-phosphate <=> Indoleglycerol phosphate + CO2 + H2O (R03508, EC 4.1.1.48). Catalysed by indole-3-glycerol phosphate synthase: trpC (QDX25_02435).
5. Indoleglycerol phosphate <=> L-Tryptophan. L-Serine + Indoleglycerol phosphate <=> L-Tryptophan + D-Glyceraldehyde 3-phosphate + H2O (R02722, EC 4.2.1.20). Catalysed by tryptophan synthase alpha chain: trpA (QDX25_02445); tryptophan synthase beta chain: trpB (QDX25_02440).

[Phenylalanine biosynthesis, chorismate => phenylpyruvate => phenylalanine (module M00024, partly present)]
1. Chorismate <=> Prephenate (R01715, EC 5.4.99.5). Catalysed by chorismate mutase: QDX25_00560.
2. Prephenate => Phenylpyruvate. Prephenate <=> Phenylpyruvate + H2O + CO2 (R01373, EC 4.2.1.51). Catalysed by prephenate dehydratase: pheA (QDX25_08725).
3. Phenylpyruvate <=> L-Phenylalanine. L-Phenylalanine + 2-Oxoglutarate <=> Phenylpyruvate + L-Glutamate (R00694, EC 2.6.1.1, 2.6.1.9). Catalysed by aspartate aminotransferase: QDX25_12195; histidinol-phosphate aminotransferase: QDX25_04620, QDX25_10900.

[Tyrosine biosynthesis, chorismate => HPP => tyrosine (module M00025, partly present)]
1. Chorismate <=> Prephenate. Reaction R01715 (QDX25_00560), as in step 1 of module M00024.
2. Prephenate <=> 3-(4-Hydroxyphenyl)pyruvate. Prephenate + NAD+ <=> 3-(4-Hydroxyphenyl)pyruvate + CO2 + NADH + H+ (R01728, EC 1.3.1.12). Catalysed by prephenate dehydrogenase: QDX25_04275.
3. 3-(4-Hydroxyphenyl)pyruvate <=> L-Tyrosine. L-Tyrosine + 2-Oxoglutarate <=> 3-(4-Hydroxyphenyl)pyruvate + L-Glutamate (R00734, EC 2.6.1.1, 2.6.1.9). Catalysed by aspartate aminotransferase: QDX25_12195; histidinol-phosphate aminotransferase: QDX25_04620, QDX25_10900.

[Further reactions]
L-Arogenate => L-Phenylalanine. L-Arogenate <=> L-Phenylalanine + H2O + CO2 (R00691, EC 4.2.1.51). Catalysed by prephenate dehydratase: pheA.
Indoleglycerol phosphate <=> Indole. Indoleglycerol phosphate <=> Indole + D-Glyceraldehyde 3-phosphate (R02340, EC 4.2.1.20). Catalysed by tryptophan synthase alpha chain: trpA; tryptophan synthase beta chain: trpB.
Indole => L-Tryptophan. L-Serine + Indole <=> L-Tryptophan + H2O (R00674, EC 4.2.1.20). Catalysed by tryptophan synthase alpha chain: trpA; tryptophan synthase beta chain: trpB.
